# Circadian rhythm - fly - Leptopilina boulardi
KEGG pathway lbd04711
Organism: Leptopilina boulardi (Eukaryotes > Animals > Insects > Hymenoptera)
The steps and any description are KEGG's general ones. This genome's genes are matched to them by orthology.
Only part of this genome's gene assignments is listed here.
Class: Organismal Systems > Environmental adaptation

[Interactions and regulation (reference wiring, genes placed by orthology)]
* 127289888 [CSNK1E] changes state to 127289888 [CSNK1E].
* 127289888 [CSNK1E] changes state to 127289888 [CSNK1E].
* 127289888 [CSNK1E] inhibits the complex of cyc + Clk.
* The complex of cyc + Clk induces expression of cwo, 127290545 [VRI] and Pdp1.
* Pdp1 induces expression of Clk and cyc.
* 127290545 [VRI] represses expression of Clk and cyc.

[Genes]
* Clk (127280711): circadian locomoter output cycles protein kaput isoform X1 [K02223; EC 2.3.1.48]
* cyc (127282465): aryl hydrocarbon receptor nuclear translocator-like protein 1 isoform X1 [K02296]
* 127286927: glycogen synthase kinase-3 beta isoform X1 [K03083; EC 2.7.11.26]
* 127289888: uncharacterized protein LOC127289888 [K08960; EC 2.7.11.1]
* Pdp1 (127282459): thyrotroph embryonic factor isoform X1 [K09057]
* 127290545: vrille [K12114]
* 127277683: ataxin-2 [K23625]
* 127277578: protein LSM12 [K23643]
* tyf (127281269): twenty-four [K23644]
* cwo (127277483): transcription factor cwo-like isoform X1 [K27237]
